Arabinogalactan biosynthesis - Mycobacterium - Herbiconiux salviae
KEGG pathway hea00572
Organism: Herbiconiux salviae (Prokaryotes > Bacteria > Actinomycetota > Herbiconiux)
Genes are placed on KEGG's reference pathway by orthology. The organism may not use every step.
Class: Metabolism > Glycan biosynthesis and metabolism

Just like lipoarabinomannan (map00571), arabinogalactan (AG) is a major heteropolysaccharide found on the mycobacterium cell wall. AG consists of a linear galactan chain of galactofuranosyl (Galf) residues covalently connected to peptidoglycan (PG), with branches of three similar arabinan chains comprising arabinofuranosyl (Araf) residues. The non-reducing ends of arabinans are often covalently attached to the long fatty acids of mycolic acids. Thus, the covalently linked network of PG and mycolylated AG, termed the mycolyl-arabinogalactan-peptidoglycan (mAGP) complex, forms an exceptionally robust cell wall and provides a permeability barrier to antibiotics.

Reactions
  Decaprenol phosphate + UDP-N-acetyl-D-glucosamine => GlcNAc-pyrophosphoryldecaprenol. UDP-N-acetyl-D-glucosamine + Decaprenol phosphate <=> UMP + GlcNAc-pyrophosphoryldecaprenol (R12075, EC 2.7.8.35). Catalysed by UDP-GlcNAc:undecaprenyl-phosphate/decaprenyl-phosphate GlcNAc-1-phosphate transferase: HL652_09095.
  GlcNAc-pyrophosphoryldecaprenol + dTDP-L-rhamnose => Rhamnosyl-N-acetyl-glucosaminyl-decaprenyl diphosphate. dTDP-L-rhamnose + GlcNAc-pyrophosphoryldecaprenol <=> dTDP + Rhamnosyl-N-acetyl-glucosaminyl-decaprenyl diphosphate (R12077, EC 2.4.1.289). Catalysed by N-acetylglucosaminyl-diphospho-decaprenol L-rhamnosyltransferase: HL652_12875.
